Beta-ketoadipate pathway in Marinomonas polaris DSM 16579

Class: Aromatic compound metabolism. Proteins placed by automatic annotation (unreviewed entries).

Sub-pathway: 5-oxo-4,5-dihydro-2-furylacetate from catechol
Step 1 of 3: catechol 1,2-dioxygenase (EC 1.13.11.1). Genes: SAMN02745753_00569 (A0A1M4V659)
  catechol + O2 = cis,cis-muconate + 2 H(+) [RHEA:23852]
Step 3 of 3: muconolactone Delta-isomerase (EC 5.3.3.4). Genes: SAMN02745753_00570 (A0A1M4V698)
  (S)-muconolactone = (4,5-dihydro-5-oxofuran-2-yl)-acetate [RHEA:12348]
